5-methoxycarbonylmethyl-2-thiouridine-tRNA biosynthesis in Torulaspora globosa

Class: tRNA modification. Proteins placed by automatic annotation (unreviewed entries).

Member: tRNA carboxymethyluridine synthase (EC 2.3.1.311). Genes: HG536_0A06630 (A0A7G3ZBG2), HG537_0F03090 (A0A7H9HUY7)
  uridine(34) in tRNA + acetyl-CoA + S-adenosyl-L-methionine + H2O = 5-(carboxymethyl)uridine(34) in tRNA + 5'-deoxyadenosine + L-methionine + CoA + 2 H(+) [RHEA:61020]
Other members. Genes: HG536_0A00230 (A0A7G3Z9M0), HG536_0A00700 (A0A7G3Z9R7), HG536_0A06810 (A0A7G3ZBI0), NCS2 (HG536_0D03160, A0A7G3ZH08), NCS6 (HG536_0D05540, A0A7G3ZHP7), UBA4 (HG536_0E00870, A0A7G3ZI40), HG536_0E01600 (A0A7G3ZIB3), HG536_0E05000 (A0A7G3ZJA3), URM1 (HG536_0F03030, A0A7G3ZKE2), HG537_0A00230 (A0A7H9HJS7), HG537_0A00670 (A0A7H9HK93), NCS2 (HG537_0C03170, A0A7H9HQT7), NCS6 (HG537_0D00760, A0A7H9HSJ7), UBA4 (HG537_0E00860, A0A7H9HU17), HG537_0E05050 (A0A7H9HUV4), URM1 (HG537_0F03490, A0A7H9HV26), HG537_0E01620 (A0A7H9HVL7), HG537_0F02910 (A0A7H9HVX0)
